L-methionine biosynthesis via de novo pathway in Paramagnetospirillum magneticum AMB-1

Class: Amino-acid biosynthesis. Proteins placed by automatic annotation (unreviewed entries).

Sub-pathway: L-homocysteine from O-succinyl-L-homoserine
Step 1 of 1. Genes: metZ (amb4225, Q2VZE6)
  O-succinyl-L-homoserine + hydrogen sulfide = L-homocysteine + succinate [RHEA:27826]

Sub-pathway: L-homoserine from L-aspartate
Step 1 of 3: aspartate kinase (EC 2.7.2.4). Genes: amb1612 (Q2W6V9)
  L-aspartate + ATP = 4-phospho-L-aspartate + ADP [RHEA:23776]
Step 2 of 3: aspartate-semialdehyde dehydrogenase (EC 1.2.1.11). Genes: asd (amb0587, Q2W9T4)
  L-aspartate 4-semialdehyde + phosphate + NADP(+) = 4-phospho-L-aspartate + NADPH + H(+) [RHEA:24284]

Sub-pathway: L-methionine from L-homocysteine (MetH route)
Step 1 of 1: methionine synthase (EC 2.1.1.13). Genes: amb0429 (Q2WA92)
  (6S)-5-methyl-5,6,7,8-tetrahydrofolate + L-homocysteine = (6S)-5,6,7,8-tetrahydrofolate + L-methionine [RHEA:11172]

Sub-pathway: O-acetyl-L-homoserine from L-homoserine
Step 1 of 1: homoserine O-acetyltransferase (EC 2.3.1.31). Genes: metXA (amb3972, Q2W049)
  L-homoserine + acetyl-CoA = O-acetyl-L-homoserine + CoA [RHEA:13701]

Not placed at a step:
Other members. Genes: amb3728 (Q2W0U3)
